Polypeptide chain elongation in Pontivivens nitratireducens

Class: Protein biosynthesis. Proteins placed by automatic annotation (unreviewed entries).

Other members. Genes: efp (G8E03_08670, A0A6G7VLB5)
